Amino acid catabolism

Organism: Ananas comosus
Source: Plant Reactome R-ACO-5655124; GO: amino acid catabolic process (GO:0009063)

Inferred computationally, by protein orthology, from the curated rice pathway; names of forms and residue numbers follow that pathway's proteins.

Parent pathway: Amino acid metabolism
Contains the pathways:
- Asparagine degradation I
- Glutamate degradation
- Lysine degradation II
- Phenylalanine degradation III
- Threonine degradation
- tyrosine degradation I
- Proline degradation
- Valine degradation
- Cysteine degradation

Genes (sub-pathways included) (44): Aco000618.1.path1, Aco003696.1.path1, Aco006229.1.path1, Aco006586.1.path1, Aco006605.1.path1, Aco007465.1.path1, Aco008013.1.path1, Aco008417.1.path1, Aco008784.1.path1, Aco011033.1.path1, Aco011216.1.path1, Aco012065.1.path1, Aco015620.1.path1, Aco017439.1.path1, Aco017952.1.path1, Aco018800.1.path1, Aco018996.1.path1, Aco019050.1.path1, Aco019394.1.path1, Aco020093.1.path1, Aco022108.1.path1, Aco023067.1.path1, Aco025579.1.path1, Aco030760.1.path1, LOC109707212, LOC109709805, LOC109711737, LOC109712432, LOC109713209, LOC109713497, LOC109713756, LOC109715583, LOC109718221, LOC109718566, LOC109718591, LOC109720238, LOC109720973, LOC109723297, LOC109724728, LOC109724869, LOC109725373, LOC109725374, LOC109727611, LOC109729052